MapMan bin: Nutrient uptake > nitrogen assimilation > ammonium assimilation > glutamine synthetase activities > plastidial glutamine synthetase (GLN2)
Species: Daucus carota
Database: MapMan bin assignment (PLAZA 5.0)
Identifier: 25.1.4.1.2
Parent bin: Nutrient uptake > nitrogen assimilation > ammonium assimilation > glutamine synthetase activities

Genes assigned to this bin (1):
- DCAR_027142
